Organism: Fragaria vesca
Source: MapMan bin assignment (PLAZA 5.0)

Arginine methyltransferase (1):
FvH4_2g30610

MapMan bin: RNA processing > pre-mRNA splicing > spliceosome-associated non-snRNP MOS4-associated complex (MAC) > recruitment to spliceosome
Identifier: 16.2.5.3
Parent bin: RNA processing > pre-mRNA splicing > spliceosome-associated non-snRNP MOS4-associated complex (MAC)
Child terms with annotated genes: RNA processing > pre-mRNA splicing > spliceosome-associated non-snRNP MOS4-associated complex (MAC) > recruitment to spliceosome > arginine methyltransferase (PRMT5/CAU1) (1)
